Phytoene biosynthesis in Streptomyces lunaelactis

Class: Carotenoid biosynthesis. Proteins placed by automatic annotation (unreviewed entries).

Other members. Genes: hpnD (SLUN_34160, A0A2R4TBK3)
